A KEGG organism pathway
Organism: Blautia parvula (Prokaryotes > Bacteria > Clostridia > Blautia)
The steps and any description are KEGG's general ones. This genome's genes are matched to them by orthology.

## Reaction sequence 1 (genes listed for only part of it)
1. CO2 + D-Ribulose 1,5-bisphosphate => 3-Phospho-D-glycerate. Reaction R00024. No gene is listed for this step.
2. 3-Phospho-D-glycerate => 3-Phospho-D-glyceroyl phosphate. ATP + 3-Phospho-D-glycerate <=> ADP + 3-Phospho-D-glyceroyl phosphate (R01512, EC 2.7.2.3). Catalysed by phosphoglycerate kinase: LC508_01005.
3. 3-Phospho-D-glyceroyl phosphate => D-Glyceraldehyde 3-phosphate. D-Glyceraldehyde 3-phosphate + Orthophosphate + NAD+ <=> 3-Phospho-D-glyceroyl phosphate + NADH + H+ (R01061, EC 1.2.1.12). Catalysed by glyceraldehyde 3-phosphate dehydrogenase (phosphorylating): gap (LC508_01000).
4. D-Glyceraldehyde 3-phosphate <=> Glycerone phosphate (R01015, EC 5.3.1.1). Catalysed by triosephosphate isomerase (TIM): tpiA (LC508_01010), LC508_21030.
5. D-Glyceraldehyde 3-phosphate + Glycerone phosphate => D-Fructose 1,6-bisphosphate. D-Fructose 1,6-bisphosphate <=> Glycerone phosphate + D-Glyceraldehyde 3-phosphate (R01068, EC 4.1.2.13). Catalysed by fructose-bisphosphate aldolase, class I: LC508_06825; fructose-bisphosphate aldolase, class II: fba (LC508_07680), LC508_13150, fba (LC508_16350), LC508_24035.
6. D-Fructose 1,6-bisphosphate => D-Fructose 6-phosphate. D-Fructose 1,6-bisphosphate + H2O <=> D-Fructose 6-phosphate + Orthophosphate (R00762, EC 3.1.3.11). Catalysed by fructose-1,6-bisphosphatase III: LC508_07235.
7. D-Fructose 6-phosphate + D-Glyceraldehyde 3-phosphate <=> D-Erythrose 4-phosphate + D-Xylulose 5-phosphate (R01067, EC 2.2.1.1). Catalysed by transketolase: LC508_10210, LC508_10215, LC508_15435, LC508_15440, LC508_16375, LC508_16380, LC508_21005, LC508_21010, LC508_25865, LC508_25870.
8. D-Erythrose 4-phosphate + Glycerone phosphate => Sedoheptulose 1,7-bisphosphate. Sedoheptulose 1,7-bisphosphate <=> Glycerone phosphate + D-Erythrose 4-phosphate (R01829, EC 4.1.2.13). Catalysed by fructose-bisphosphate aldolase, class I: LC508_06825; fructose-bisphosphate aldolase, class II: fba, LC508_13150, LC508_24035.
9. From the product of step 7: D-Erythrose 4-phosphate + D-Fructose 6-phosphate => Sedoheptulose 7-phosphate + D-Glyceraldehyde 3-phosphate. Sedoheptulose 7-phosphate + D-Glyceraldehyde 3-phosphate <=> D-Erythrose 4-phosphate + D-Fructose 6-phosphate (R08575, EC 2.2.1.2). Catalysed by transaldolase: fsa (LC508_15445).
10. From the product of step 8: Sedoheptulose 1,7-bisphosphate => Sedoheptulose 7-phosphate. Reaction R01845. No gene is listed for this step.
11. Sedoheptulose 7-phosphate + D-Glyceraldehyde 3-phosphate <=> D-Ribose 5-phosphate + D-Xylulose 5-phosphate (R01641, EC 2.2.1.1). Catalysed by transketolase: LC508_10210, LC508_10215, LC508_15435, LC508_15440, LC508_16375, LC508_16380, LC508_21005, LC508_21010, LC508_25865, LC508_25870.
12. D-Ribose 5-phosphate <=> D-Ribulose 5-phosphate (R01056, EC 5.3.1.6). Catalysed by ribose 5-phosphate isomerase A: rpiA (LC508_24230); ribose 5-phosphate isomerase B: rpiB (LC508_11185), rpiB (LC508_16360).
13. From the product of step 11: D-Xylulose 5-phosphate => D-Ribulose 5-phosphate. D-Ribulose 5-phosphate <=> D-Xylulose 5-phosphate (R01529, EC 5.1.3.1). Catalysed by ribulose-phosphate 3-epimerase: LC508_21020, rpe (LC508_27010).
14. D-Ribulose 5-phosphate => D-Ribulose 1,5-bisphosphate. Reaction R01523. No gene is listed for this step.

## Further reactions
* Pyruvate => Phosphoenolpyruvate. ATP + Pyruvate + Orthophosphate <=> AMP + Phosphoenolpyruvate + Diphosphate (R00206, EC 2.7.9.1). Catalysed by pyruvate, orthophosphate dikinase: ppdK (LC508_27830).
* Oxaloacetate => Phosphoenolpyruvate. ATP + Oxaloacetate <=> ADP + Phosphoenolpyruvate + CO2 (R00341, EC 4.1.1.49). Catalysed by phosphoenolpyruvate carboxykinase (ATP): LC508_05915.

The pathway described above: Carbon fixation in photosynthetic organisms - Blautia parvula
KEGG pathway blar00710
Class: Metabolism > Energy metabolism
